# Protein homeostasis > ubiquitin-proteasome system > membrane-associated protein degradation > ER-associated protein degradation (ERAD) > substrate processing > deubiquinating protease (OTU1)

Organism: Triticum dicoccoides
Source: MapMan bin assignment (PLAZA 5.0)

Genes assigned to this bin (2):
- TRIDC7BG025610
- LOC119330489 (OVARIAN TUMOR DOMAIN-containing deubiquitinating enzyme 1-like)

Identifier: 19.2.4.2.3.3
Parent bin: Protein homeostasis > ubiquitin-proteasome system > membrane-associated protein degradation > ER-associated protein degradation (ERAD) > substrate processing
